MapMan bin: Clade-specific metabolism > Brassicaceae > glucosinolate degradation
Species: Avicennia marina
Database: MapMan bin assignment (PLAZA 5.0)
Identifier: 30.1.2
Parent bin: Clade-specific metabolism > Brassicaceae
Child terms with annotated genes: Clade-specific metabolism > Brassicaceae > glucosinolate degradation > nitrilase (1)

Clade-specific metabolism > Brassicaceae > glucosinolate degradation > nitrilase (1):
MSTRG.21025
